Gut microbiome atlas model msp_0640: Fatty acid biosynthesis
Organism: unclassified Oscillibacter (metagenomic species pangenome msp_0640)
37 reactions.
The model file names no subsystems; reactions are grouped by the subsystem or pathway that their identifiers have in BiGG, VMH, KEGG or MetaCyc, so a group may be only a fragment of its pathway.

1. Acetyl-CoA:carbon-dioxide ligase (ADP-forming) (rxn00533), EC 6.4.1.2
   ATP + Acetyl-CoA + H2CO3 <-> ADP + Phosphate + H+ + Malonyl-CoA  (cytosol)

2. malonyl-ACP:[acyl-carrier-protein] transferase (rxn05465), EC 2.3.1.0, 2.3.1.39, 2.3.1.85, 2.3.1.86
   Malonyl-CoA + ACP <-> CoA + Malonyl-acyl-carrierprotein-  (cytosol)

3. Octanoyl-[acyl-carrier protein]:malonyl-[acyl-carrier-protein] (rxn05343), EC 2.3.1.41, 2.3.1.85, 2.3.1.86, 2.3.1.179, 2.3.1.180
   H+ + Octanoyl-ACP + Malonyl-acyl-carrierprotein- -> CO2 + 3-oxodecanoyl-acp + ACP  (cytosol)

4. (3R)-3-Hydroxydecanoyl-[acyl-carrier-protein]:NADP+ oxidoreductase (rxn05338), EC 1.1.1.100, 2.3.1.85, 2.3.1.86
   NADPH + H+ + 3-oxodecanoyl-acp -> NADP + (R)-3-Hydroxydecanoyl-[acyl-carrier protein]  (cytosol)

5. (3R)-3-Hydroxybutanoyl-[acyl-carrier-protein] hydro-lyase (rxn05333), EC 2.3.1.85, 2.3.1.86, 4.2.1.58, 4.2.1.60, 4.2.1.61
   (R)-3-Hydroxydecanoyl-[acyl-carrier protein] <-> H2O + (2E)-Decenoyl-[acp]  (cytosol)

6. Decanoyl-[acyl-carrier protein]:malonyl-CoA (rxn05327), EC 1.3.1.9, 2.3.1.86
   NADH + H+ + (2E)-Decenoyl-[acp] -> NAD + Decanoyl-ACP  (cytosol)

7. Decanoyl-[acyl-carrier protein]:malonyl-[acyl-carrier-protein] (rxn05348), EC 2.3.1.41, 2.3.1.85, 2.3.1.86, 2.3.1.179, 2.3.1.180
   H+ + Decanoyl-ACP + Malonyl-acyl-carrierprotein- -> CO2 + 3-oxododecanoyl-acp + ACP  (cytosol)

8. (3R)-3-Hydroxydodecanoyl-[acyl-carrier-protein]:NADP+ oxidoreductase (rxn05340), EC 1.1.1.100, 2.3.1.85, 2.3.1.86
   NADPH + H+ + 3-oxododecanoyl-acp -> NADP + D-3-Hydroxydodecanoyl-[acp]  (cytosol)

9. (3R)-3-Hydroxybutanoyl-[acyl-carrier-protein] hydro-lyase (rxn05331), EC 2.3.1.85, 2.3.1.86, 4.2.1.58, 4.2.1.60, 4.2.1.61
   D-3-Hydroxydodecanoyl-[acp] <-> H2O + (2E)-Dodecenoyl-[acp]  (cytosol)

10. Dodecanoyl-[acyl-carrier protein]:malonyl-CoA (rxn05324), EC 1.3.1.9, 2.3.1.86
   NADH + H+ + (2E)-Dodecenoyl-[acp] -> NAD + Dodecanoyl-ACP  (cytosol)

11. dodecanoyl-[acyl-carrier-protein]:malonyl-[acyl-carrier-protein] (rxn05345), EC 2.3.1.41, 2.3.1.85, 2.3.1.86, 2.3.1.179, 2.3.1.180
   H+ + Dodecanoyl-ACP + Malonyl-acyl-carrierprotein- -> CO2 + 3-oxotetradecanoyl-acp + ACP  (cytosol)

12. (3R)-3-Hydroxytetradecanoyl-[acyl-carrier-protein]:NADP+ (rxn05342), EC 1.1.1.100, 2.3.1.85, 2.3.1.86
   NADPH + H+ + 3-oxotetradecanoyl-acp -> NADP + HMA  (cytosol)

13. (3R)-3-Hydroxypalmitoyl-[acyl-carrier-protein] hydro-lyase (rxn05335), EC 2.3.1.85, 2.3.1.86, 4.2.1.61
   HMA <-> H2O + (2E)-Tetradecenoyl-[acp]  (cytosol)

14. Tetradecanoyl-[acyl-carrier protein]:malonyl-CoA (rxn05323), EC 1.3.1.9, 2.3.1.86
   NADH + H+ + (2E)-Tetradecenoyl-[acp] -> NAD + Myristoyl-ACP  (cytosol)

15. Tetradecanoyl-[acyl-carrier protein]:malonyl-[acyl-carrier-protein] (rxn05344), EC 2.3.1.41, 2.3.1.85, 2.3.1.86, 2.3.1.179, 2.3.1.180
   H+ + Myristoyl-ACP + Malonyl-acyl-carrierprotein- -> CO2 + 3-oxohexadecanoyl-acp + ACP  (cytosol)

16. (3R)-3-Hydroxypalmitoyl-[acyl-carrier-protein]:NADP+ oxidoreductase (rxn05336), EC 1.1.1.100, 2.3.1.85, 2.3.1.86
   NADPH + H+ + 3-oxohexadecanoyl-acp -> NADP + R-3-hydroxypalmitoyl-acyl-carrierprotein-  (cytosol)

17. (3R)-3-Hydroxypalmitoyl-[acyl-carrier-protein] hydro-lyase (rxn05332), EC 2.3.1.85, 2.3.1.86, 4.2.1.61
   R-3-hydroxypalmitoyl-acyl-carrierprotein- <-> H2O + (2E)-Hexadecenoyl-[acp]  (cytosol)

18. Hexadecanoyl-[acyl-carrier protein]:malonyl-CoA (rxn05328), EC 1.3.1.9, 2.3.1.86
   NADH + H+ + (2E)-Hexadecenoyl-[acp] -> NAD + hexadecanoyl-acp  (cytosol)

19. Dodecanoyl-[acyl-carrier-protein] hydrolase (rxn06556), EC 3.1.2.21, 3.1.2.14
   H2O + Dodecanoyl-ACP -> H+ + ddca + ACP  (cytosol)

20. fatty-acyl-ACP hydrolase (rxn08433), EC 3.1.2.14, 3.1.2.-
   H2O + Decanoyl-ACP -> H+ + Decanoate + ACP  (cytosol)

21. butyryl-[acyl-carrier protein]:malonyl-[acyl-carrier-protein] (rxn05346), EC 2.3.1.41, 2.3.1.85, 2.3.1.86, 2.3.1.179, 2.3.1.180
   H+ + Butyryl-ACP + Malonyl-acyl-carrierprotein- -> CO2 + 3-Oxohexanoyl-[acp] + ACP  (cytosol)

22. (3R)-3-Hydroxyhexanoyl-[acyl-carrier-protein]:NADP+ oxidoreductase (rxn05337), EC 1.1.1.100, 2.3.1.85, 2.3.1.86
   NADPH + H+ + 3-Oxohexanoyl-[acp] -> NADP + D-3-Hydroxyhexanoyl-[acp]  (cytosol)

23. (3R)-3-Hydroxybutanoyl-[acyl-carrier-protein] hydro-lyase (rxn05330), EC 2.3.1.85, 2.3.1.86, 4.2.1.58
   D-3-Hydroxyhexanoyl-[acp] <-> H2O + (2E)-Hexenoyl-[acp]  (cytosol)

24. Hexanoyl-[acyl-carrier protein]:malonyl-CoA (rxn05326), EC 1.3.1.9, 2.3.1.86
   NADH + H+ + (2E)-Hexenoyl-[acp] -> NAD + Hexanoyl-ACP  (cytosol)

25. hexanoyl-[acyl-carrier protein]:malonyl-[acyl-carrier-protein] (rxn05350), EC 2.3.1.41, 2.3.1.85, 2.3.1.86, 2.3.1.179, 2.3.1.180
   H+ + Hexanoyl-ACP + Malonyl-acyl-carrierprotein- -> CO2 + 3-oxooctanoyl-acp + ACP  (cytosol)

26. (3R)-3-Hydroxyoctanoyl-[acyl-carrier-protein]:NADP+ oxidoreductase (rxn05341), EC 1.1.1.100, 2.3.1.85, 2.3.1.86
   NADPH + H+ + 3-oxooctanoyl-acp -> NADP + (R)-3-Hydroxyoctanoyl-[acyl-carrier protein]  (cytosol)

27. (3R)-3-Hydroxybutanoyl-[acyl-carrier-protein] hydro-lyase (rxn05334), EC 2.3.1.85, 2.3.1.86, 4.2.1.58, 4.2.1.59, 4.2.1.61
   (R)-3-Hydroxyoctanoyl-[acyl-carrier protein] <-> H2O + (2E)-Octenoyl-[acp]  (cytosol)

28. Octanoyl-[acyl-carrier protein]:malonyl-CoA (rxn05325), EC 1.3.1.9, 2.3.1.86
   NADH + H+ + (2E)-Octenoyl-[acp] -> NAD + Octanoyl-ACP  (cytosol)

29. fatty-acyl-ACP hydrolase (rxn08438), EC 3.1.2.14, 3.1.2.-
   H2O + Octanoyl-ACP -> H+ + octanoate + ACP  (cytosol)

30. Acyl-[acyl-carrier-protein]:malonyl-[acyl-carrier-protein] (rxn05347), EC 2.3.1.41, 2.3.1.85, 2.3.1.86, 2.3.1.179, 2.3.1.180
   H+ + Malonyl-acyl-carrierprotein- + Acetyl-ACP -> CO2 + Acetoacetyl-ACP + ACP  (cytosol)

31. (3R)-3-Hydroxybutanoyl-[acyl-carrier protein]:NADP+ oxidoreductase (rxn05339), EC 1.1.1.100, 2.3.1.85, 2.3.1.86
   NADP + (R)-3-Hydroxybutanoyl-[acyl-carrier protein] <-> NADPH + H+ + Acetoacetyl-ACP  (cytosol)

32. Palmitate:CoA ligase (AMP-forming) (rxn00947), EC 6.2.1.3
   ATP + CoA + H+ + Palmitate -> PPi + AMP + Palmitoyl-CoA  (cytosol)

33. (3R)-3-Hydroxybutanoyl-[acyl-carrier-protein] hydro-lyase (rxn05329), EC 4.2.1.58
   (R)-3-Hydroxybutanoyl-[acyl-carrier protein] <-> H2O + But-2-enoyl-[acyl-carrier protein]  (cytosol)

34. Butyryl-[acyl-carrier protein]:malonyl-CoA (rxn05322), EC 1.3.1.9, 2.3.1.86
   NADH + H+ + But-2-enoyl-[acyl-carrier protein] -> NAD + Butyryl-ACP  (cytosol)

35. 3oxoacyl-acp reductase (c18:0) (rxn07577), EC 1.1.1.100
   NADPH + H+ + 3-Oxostearoyl-[acp] -> NADP + 3-Hydroxystearoyl-[acp]  (cytosol)

36. 3hydroxyacyl-acp dehydratase (c18:0) (rxn07578), EC 4.2.1.-
   H2O + (2E)-Octadecenoyl-[acp] -> 3-Hydroxystearoyl-[acp]  (cytosol)

37. rxn07579, EC 1.3.1.-
   NADH + H+ + (2E)-Octadecenoyl-[acp] -> NAD + Stearoyl-[acyl-carrier protein]  (cytosol)